Arginine and proline metabolism in Altererythrobacter epoxidivorans CGMCC 1 7731
Subsystem of EMBL GEMs Altererythrobacter epoxidivorans CGMCC 1 7731, a genome-scale metabolic model of Altererythrobacter epoxidivorans CGMCC 1 7731. It holds 28 reactions and 25 genes.
The model file names no subsystems; reactions are grouped by the subsystem or pathway that their identifiers have in BiGG, VMH, KEGG or MetaCyc, so a group may be only a fragment of its pathway.

- N2-Acetyl-L-ornithine + H2O => Acetate + Ornithine in the cytosol. Acetylornithine deacetylase (EC 3.5.1.16), no gene assigned.
- Carbamoyl phosphate + Ornithine <=> L-Citrulline + H+ + Phosphate in the cytosol. Ornithine carbamoyltransferase (EC 2.1.3.3), encoded by WP_061927262.1.
- L-Aspartate + ATP + L-Citrulline => AMP + N(omega)-(L-Arginino)succinate + H+ + Diphosphate in the cytosol. Argininosuccinate synthase (EC 6.3.4.5), encoded by WP_061924770.1.
- N(omega)-(L-Arginino)succinate <=> L-Arginine + Fumarate in the cytosol. Argininosuccinate lyase (EC 4.3.2.1), encoded by WP_061925570.1.
- L-Arginine + Succinyl-CoA => CoA + H+ + N2-Succinyl-L-arginine in the cytosol. Arginine succinyltransferase (EC 2.3.1.109), encoded by WP_061923168.1.
- 2 H+ + 2 H2O + N2-Succinyl-L-arginine => CO2 + 2 Ammonium + N2-Succinyl-L-ornithine in the cytosol. Succinylarginine dihydrolase (EC 3.5.3.23), encoded by WP_061923165.1 or WP_061927260.1.
- 2-Oxoglutarate + N2-Succinyl-L-ornithine => L-Glutamate + N2-Succinyl-L-glutamate 5-semialdehyde in the cytosol. Succinylornithine transaminase (EC 2.6.1.81), encoded by WP_061923165.1 or WP_061927260.1.
- Acetyl-CoA + L-Glutamate => N-Acetyl-L-glutamate + CoA + H+ in the cytosol. N-acetylglutamate synthase (EC 2.3.1.1), encoded by WP_061923443.1.
- N-Acetyl-L-glutamate + ATP => N-Acetyl-L-glutamyl 5-phosphate + ADP in the cytosol. Acetylglutamate kinase (EC 2.7.2.8), encoded by WP_061926554.1.
- N-Acetyl-L-glutamate 5-semialdehyde + NADP+ + Phosphate <=> N-Acetyl-L-glutamyl 5-phosphate + H+ + NADPH in the cytosol. N-acetyl-g-glutamyl-phosphate reductase (EC 1.2.1.38), encoded by WP_061925819.1.
- N2-Acetyl-L-ornithine + 2-Oxoglutarate <=> N-Acetyl-L-glutamate 5-semialdehyde + L-Glutamate in the cytosol. Acetylornithine transaminase (EC 2.6.1.11), encoded by WP_061927260.1.
- ATP + L-Glutamate => ADP + L-Glutamate 5-phosphate in the cytosol. Glutamate 5-kinase (EC 2.7.2.11), encoded by WP_061925714.1.
- L-Glutamate 5-phosphate + H+ + NADPH => L-Glutamate 5-semialdehyde + NADP+ + Phosphate in the cytosol. Glutamate-5-semialdehyde dehydrogenase (EC 1.2.1.41), encoded by WP_083440170.1.
- L-Glutamate 5-semialdehyde => 1-Pyrroline-5-carboxylate + H+ + H2O in the cytosol. L-glutamate 5-semialdehyde dehydratase (spontaneous), spontaneous (no gene).
- 1-Pyrroline-5-carboxylate + 2 H2O + NAD+ => L-Glutamate + H+ + NADH in the cytosol. 1-pyrroline-5-carboxylate dehydrogenase (EC 1.5.1.12), encoded by WP_061926522.1.
- 1-Pyrroline-5-carboxylate + 2 H+ + NADPH => NADP+ + L-Proline in the cytosol. Pyrroline-5-carboxylate reductase (EC 1.5.1.2), encoded by WP_061926101.1.
- FAD + L-Proline => 1-Pyrroline-5-carboxylate + FADH2 + H+ in the cytosol. Proline dehydrogenase (EC 1.5.99.8), encoded by WP_061926522.1.
- 1-Pyrroline-5-carboxylate + 2 H+ + NADH => NAD+ + L-Proline in the cytosol. Pyrroline-5-carboxylate reductase(nadh) (EC 1.5.99.8), encoded by WP_061925729.1.
- H2O + NAD+ + N2-Succinyl-L-glutamate 5-semialdehyde => 2 H+ + NADH + N2-Succinyl-L-glutamate in the cytosol. Succinylglutamic semialdehyde dehydrogenase (EC 1.2.1.71), encoded by WP_061922550.1.
- H2O + N2-Succinyl-L-glutamate => L-Glutamate + Succinate in the cytosol. Succinylglutamate desuccinylase (EC 3.5.1.96), no gene assigned.
- H+ + Ornithine => CO2 + Putrescine in the cytosol. Ornithine Decarboxylase (EC 4.1.1.17), encoded by WP_061927710.1.
- 2-Oxoglutarate + Putrescine => 4-Aminobutanal + L-Glutamate in the cytosol. Putrescine Transaminase (EC 2.6.1.82), no gene assigned.
- 4-Aminobutanal + H2O + NAD+ => 4-Aminobutanoate + 2 H+ + NADH in the cytosol. Aminobutyraldehyde dehydrogenase (EC 1.2.1.3), encoded by WP_061926527.1.
- 2-Oxoglutarate + Ornithine => L-Glutamate + L-Glutamate 5-semialdehyde in the cytosol. Ornithine transaminase (EC 2.6.1.13), encoded by WP_061927260.1.
- H2O + L-Prolinylglycine => Glycine + L-Proline in the cytosol. Aminopeptidase (pro-gly), encoded by WP_061923192.1 or WP_061925813.1 or WP_061927168.1.
- 2 ATP + L-Glutamine + H2O + Bicarbonate => 2 ADP + Carbamoyl phosphate + L-Glutamate + 2 H+ + Phosphate in the cytosol. Carbamoyl-phosphate synthase (glutamine-hydrolysing) (EC 6.3.5.5), encoded by WP_061923718.1 or WP_061923724.1 or (WP_061923718.1 and WP_061923724.1).
- H2O + NAD+ + Succinic semialdehyde => 2 H+ + NADH + Succinate in the cytosol. Succinate-semialdehyde dehydrogenase (NAD) (EC 1.2.1.24), encoded by WP_061925924.1 or WP_061926527.1.
- H2O + NADP+ + Succinic semialdehyde => 2 H+ + NADPH + Succinate in the cytosol. Succinate-semialdehyde dehydrogenase (NADP) (EC 1.2.1.79), encoded by WP_061925924.1 or WP_061926527.1 or WP_061927342.1 or WP_061927692.1.

Genes: WP_061926527.1, WP_061926554.1, WP_061923443.1, WP_061927260.1, WP_061925819.1, WP_061923192.1, WP_061925813.1, WP_061927168.1, WP_061925570.1, WP_061924770.1, WP_061923168.1, WP_061923718.1, WP_061923724.1, WP_083440170.1, WP_061925714.1, WP_061927262.1, WP_061927710.1, WP_061926522.1, WP_061926101.1, WP_061925729.1, WP_061923165.1, WP_061922550.1, WP_061925924.1, WP_061927342.1, WP_061927692.1